Organism: Brevibacillus centrosporus. Proteins placed by automatic annotation (unreviewed entries).

Sub-pathway: L-homocysteine from S-adenosyl-L-homocysteine
Step 1 of 1: adenosylhomocysteinase (EC 3.13.2.1). Genes: ahcY (SAMN05518846_104304, A0A1I3SU98)
  S-adenosyl-L-homocysteine + H2O = L-homocysteine + adenosine [RHEA:21708]

Pathway: L-homocysteine biosynthesis (amino-acid biosynthesis) in Brevibacillus centrosporus.
